1,6-anhydro-N-acetylmuramate degradation in Paracoccus liaowanqingii

Class: Amino-sugar metabolism. Proteins placed by automatic annotation (unreviewed entries).

Member: anhydro-N-acetylmuramic acid kinase (EC 2.7.1.170). Genes: anmK (E4L95_07855, A0A4Z1CLS9)
  1,6-anhydro-N-acetyl-beta-muramate + ATP + H2O = N-acetyl-D-muramate 6-phosphate + ADP + H(+) [RHEA:24952]
